Heme O biosynthesis in Rubripirellula reticaptiva

Class: Porphyrin-containing compound metabolism. Proteins placed by automatic annotation (unreviewed entries).

Sub-pathway: heme O from protoheme
Step 1 of 1: heme o synthase (EC 2.5.1.141). Genes: cyoE (Poly59_02530, A0A5C6FB21)
  heme b + (2E,6E)-farnesyl diphosphate + H2O = Fe(II)-heme o + diphosphate [RHEA:28070]
